Protein lipoylation via endogenous pathway in Pseudocercospora eumusae

Class: Protein modification. Proteins placed by automatic annotation (unreviewed entries).

Sub-pathway: protein N(6)-(lipoyl)lysine from octanoyl-[acyl-carrier-protein]
Step 1 of 2: lipoyl(octanoyl) transferase (EC 2.3.1.181). Genes: AC578_5306 (A0A139GZW4)
  octanoyl-[ACP] + L-lysyl-[protein] = N(6)-octanoyl-L-lysyl-[protein] + holo-[ACP] + H(+) [RHEA:17665]
Step 2 of 2: lipoyl synthase (EC 2.8.1.8). Genes: AC578_5238 (A0A139HDR0)
  [[Fe-S] cluster scaffold protein carrying a second [4Fe-4S](2+) cluster] + N(6)-octanoyl-L-lysyl-[protein] + 2 oxidized [2Fe-2S]-[ferredoxin] + 2 S-adenosyl-L-methionine + 4 H(+) = [[Fe-S] cluster scaffold protein] + N(6)-[(R)-dihydrolipoyl]-L-lysyl-[protein] + 4 Fe(3+) + 2 hydrogen sulfide + 2 5'-deoxyadenosine + 2 L-methionine + 2 reduced [2Fe-2S]-[ferredoxin] [RHEA:16585]
